Nutrient uptake > phosphorus assimilation
Helianthus annuus, MapMan bin assignment (PLAZA 5.0)

Identifier: 25.3
Parent bin: Nutrient uptake
Child terms with annotated genes: Nutrient uptake > phosphorus assimilation > phosphate signalling (16); Nutrient uptake > phosphorus assimilation > phosphate uptake (42); Nutrient uptake > phosphorus assimilation > phosphate homeostasis (7)

Nutrient uptake > phosphorus assimilation > phosphate signalling (16):
HanXRQChr01g0022251 HanXRQChr09g0264701 HanXRQChr01g0015021 HanXRQChr01g0030791 HanXRQChr03g0093271 HanXRQChr10g0280681 HanXRQChr05g0146701 HanXRQChr01g0030801 HanXRQChr08g0224011 HanXRQChr09g0242791 HanXRQChr15g0467071 HanXRQChr13g0422941 HanXRQChr11g0321991 HanXRQChr12g0356281 HanXRQChr02g0058891 HanXRQChr10g0315531

Nutrient uptake > phosphorus assimilation > phosphate uptake (42):
- HanXRQChr09g0254401
- HanXRQChr09g0264231
- HanXRQChr12g0367081
- HanXRQChr08g0216301
- HanXRQChr08g0216331
- HanXRQChr13g0392861
- HanXRQChr08g0216291
- HanXRQChr05g0144081
- HanXRQChr02g0044681
- HanXRQChr07g0199281
- HanXRQChr13g0421901
- HanXRQChr14g0456231
- HanXRQChr09g0264611
- HanXRQChr03g0091391
- HanXRQChr13g0392871
- HanXRQChr09g0264641
- HanXRQChr15g0487821
- HanXRQChr14g0448201
- HanXRQChr17g0545351
- HanXRQChr08g0216351
- HanXRQChr09g0263861
- HanXRQChr08g0216321
- HanXRQChr10g0281001
- HanXRQChr11g0320951
- HanXRQChr14g0448191
- HanXRQChr15g0467861
- HanXRQChr14g0448171
- HanXRQChr04g0112621
- HanXRQChr02g0059191
- HanXRQChr09g0264711
- HanXRQChr16g0528331
- HanXRQChr08g0216661
- HanXRQChr03g0091381
- HanXRQChr15g0469731
- HanXRQChr09g0264631
- HanXRQChr16g0508191
- HanXRQChr15g0469741
- HanXRQChr13g0421911
- HanXRQChr14g0448181
- HanXRQChr14g0448541
- HanXRQChr17g0568541
- HanXRQChr10g0280991

Nutrient uptake > phosphorus assimilation > phosphate homeostasis (7):
HanXRQChr02g0052801, HanXRQChr06g0163821, HanXRQChr10g0279271, HanXRQChr10g0284511, HanXRQChr12g0379851, HanXRQChr14g0453191, HanXRQChr15g0465911
